# beta-Alanine metabolism - Caenorhabditis elegans (nematode)
KEGG pathway cel00410
Organism: Caenorhabditis elegans (nematode) (Eukaryotes > Animals > other Ecdysozoa > Nematodes)
Projected from a reference pathway through KEGG orthologs, so not all of it need apply to this organism.
Class: Metabolism > Metabolism of other amino acids

## Pyrimidine degradation, uracil => beta-alanine, thymine => 3-aminoisobutanoate (module M00046, complete in this genome)
1) Uracil <=> 5,6-Dihydrouracil. 5,6-Dihydrouracil + NADP+ <=> Uracil + NADPH + H+ (R00978, EC 1.3.1.2). Catalysed by dihydropyrimidine dehydrogenase (NADP+): dpyd-1 (CELE_C25F6.3).
2) 5,6-Dihydrouracil <=> 3-Ureidopropionate. 5,6-Dihydrouracil + H2O <=> 3-Ureidopropionate (R02269, EC 3.5.2.2). Catalysed by dihydropyrimidinase: dhp-2 (CELE_C47E12.8), dhp-1 (CELE_R06C7.3).
3) 3-Ureidopropionate <=> beta-Alanine. 3-Ureidopropionate + H2O <=> beta-Alanine + CO2 + Ammonia (R00905, EC 3.5.1.6). Catalysed by beta-ureidopropionase: upb-1 (CELE_F13H8.7).
4) New starting compound: Thymine => (R)-5,6-Dihydrothymine. (R)-5,6-Dihydrothymine + NADP+ <=> Thymine + NADPH + H+ (R01415, EC 1.3.1.2). Catalysed by dihydropyrimidine dehydrogenase (NADP+): dpyd-1.
5) (R)-5,6-Dihydrothymine => (R)-3-Ureidoisobutyrate. (R)-5,6-Dihydrothymine + H2O <=> (R)-3-Ureidoisobutyrate (R03055, EC 3.5.2.2). Catalysed by dihydropyrimidinase: dhp-2, dhp-1.
6) (R)-3-Ureidoisobutyrate => (R)-3-Amino-2-methylpropanoate. (R)-3-Ureidoisobutyrate + H2O <=> (R)-3-Amino-2-methylpropanoate + CO2 + Ammonia (R04666, EC 3.5.1.6). Catalysed by beta-ureidopropionase: upb-1.

## Malonate semialdehyde pathway, propanoyl-CoA => acetyl-CoA (module M00013, partly present)
1) Propanoyl-CoA <=> Propenoyl-CoA. Propanoyl-CoA + Oxygen <=> Propenoyl-CoA + Hydrogen peroxide (R12356, EC 1.3.3.6). Catalysed by acyl-CoA oxidase: acox-1.5 (CELE_C48B4.1), acox-1.1 (CELE_F08A8.1), acox-1.2 (CELE_F08A8.2), acox-1.3 (CELE_F08A8.3), acox-1.4 (CELE_F08A8.4), acox-3 (CELE_F58F9.7), acox-1.6 (CELE_F59F4.1).
2) Propenoyl-CoA <=> 3-Hydroxypropionyl-CoA. 3-Hydroxypropionyl-CoA <=> Propenoyl-CoA + H2O (R03045, EC 4.2.1.17). Catalysed by enoyl-CoA hydratase: ech-6 (CELE_T05G5.6), ech-7 (CELE_Y105E8A.4); enoyl-CoA hydratase / long-chain 3-hydroxyacyl-CoA dehydrogenase: ech-1.1 (CELE_C29F3.1), ech-1.2 (CELE_T08B2.7).
3) 3-Hydroxypropionyl-CoA <=> 3-Hydroxypropanoate. 3-Hydroxypropanoate + CoA <=> 3-Hydroxypropionyl-CoA + H2O (R03158, EC 3.1.2.4). Catalysed by 3-hydroxyisobutyryl-CoA hydrolase: hach-1 (CELE_F09F7.4).
4) 3-Hydroxypropanoate <=> 3-Oxopropanoate. Reaction R01608. No gene is listed for this step.
5) 3-Oxopropanoate => Acetyl-CoA. 3-Oxopropanoate + CoA + NAD+ <=> Acetyl-CoA + CO2 + NADH + H+ (R00705, EC 1.2.1.18, 1.2.1.27). Catalysed by malonate-semialdehyde dehydrogenase (acetylating) / methylmalonate-semialdehyde dehydrogenase: alh-8 (CELE_F13D12.4). Alternatively: 3-Oxopropanoate + CoA + NADP+ <=> Acetyl-CoA + CO2 + NADPH + H+ (R00706, EC 1.2.1.18). Catalysed by malonate-semialdehyde dehydrogenase (acetylating) / methylmalonate-semialdehyde dehydrogenase: alh-8.

## Further reactions
  beta-Alanine <=> 3-Oxopropanoate. beta-Alanine + 2-Oxoglutarate <=> 3-Oxopropanoate + L-Glutamate (R00908, EC 2.6.1.19). Catalysed by 4-aminobutyrate aminotransferase / (S)-3-amino-2-methylpropionate transaminase: gta-1 (CELE_K04D7.3).
  L-Aspartate => beta-Alanine. L-Aspartate <=> beta-Alanine + CO2 (R00489, EC 4.1.1.15). Catalysed by glutamate decarboxylase: unc-25 (CELE_Y37D8A.23).
  Malonyl-CoA => Acetyl-CoA. Malonyl-CoA <=> Acetyl-CoA + CO2 (R00233, EC 4.1.1.9). Catalysed by malonyl-CoA decarboxylase: mlcd-1 (CELE_F35G12.1).
  3-Aminopropanal => beta-Alanine. 3-Aminopropanal + NAD+ + H2O <=> beta-Alanine + NADH + H+ (R00904, EC 1.2.1.3). Catalysed by aldehyde dehydrogenase (NAD+): alh-1 (CELE_F54D8.3), alh-2 (CELE_K04F1.15), alh-4 (CELE_T05H4.13), alh-5 (CELE_T08B1.3); aldehyde dehydrogenase family 9 member A1: alh-11 (CELE_F42G9.5), alh-12 (CELE_Y69F12A.2); aldehyde dehydrogenase family 7 member A1: alh-9 (CELE_F01F1.6).
  4-Aminobutyraldehyde => 4-Aminobutanoate. 4-Aminobutyraldehyde + NAD+ + H2O <=> 4-Aminobutanoate + NADH + H+ (R02549, EC 1.2.1.3). Catalysed by aldehyde dehydrogenase (NAD+): alh-1, alh-2, alh-4, alh-5; aldehyde dehydrogenase family 9 member A1: alh-11, alh-12; aldehyde dehydrogenase family 7 member A1: alh-9.

## Compounds on the reference map, across all species
Acetyl-CoA; L-Aspartate; Malonyl-CoA; beta-Alanine; Propanoyl-CoA; Uracil; L-Histidine; 3-Oxopropanoate; Spermidine; 4-Aminobutanoate; Malonate; Carnosine; 5,6-Dihydrouracil; 4-Aminobutyraldehyde; Spermine; Propynoate; Pantothenate; Propenoyl-CoA; 1,3-Diaminopropane; 3-Hydroxypropanoate; N-Acetyl-beta-alanine; beta-Alanyl-N(pi)-methyl-L-histidine; beta-Alanyl-CoA; 3-Ureidopropionate; D-4'-Phosphopantothenate; Quinolinate; beta-Alanyl-L-arginine; beta-Alanyl-L-lysine; 3-Aminopropanal; 3-Hydroxypropionyl-CoA; beta-Nitropropanoate; 3-Aminopropiononitrile

## Modules complete in this genome
  Pyrimidine degradation, uracil => beta-alanine, thymine => 3-aminoisobutanoate (M00046)

## Related pathways
  Fatty acid biosynthesis; Pyrimidine metabolism; Alanine, aspartate and glutamate metabolism; Arginine and proline metabolism; Propanoate metabolism; Pantothenate and CoA biosynthesis
